# Glyma.20G097500 targets

Organism: Glycine max
Source: PlantRegMap
Method: promoter scan with the factor's binding motif, no further support

Genes with the motif in their promoter (514):
Glyma.14G162300 Glyma.07G106300 Glyma.09G082500 Glyma.09G145900 Glyma.13G108300 Glyma.04G054100 Glyma.11G091000 Glyma.19G237900 Glyma.14G026700 Glyma.09G157600 Glyma.04G040000 Glyma.01G233900 Glyma.20G041700 Glyma.16G220000 Glyma.14G032400 Glyma.09G149800 Glyma.09G198000 Glyma.10G233000 Glyma.10G163100 Glyma.10G209700 Glyma.19G168800 Glyma.18G174700 Glyma.18G146900 Glyma.02G019200 Glyma.07G245100
Glyma.08G351800 Glyma.16G073200 Glyma.08G282700 Glyma.13G281000 Glyma.18G022600 Glyma.02G192600 Glyma.04G017300 Glyma.10G192300 Glyma.11G198200 Glyma.17G214300 Glyma.08G324200 Glyma.12G194100 Glyma.08G352600 Glyma.16G201200 Glyma.18G011500 Glyma.05G000800 Glyma.07G003100 Glyma.04G148100 Glyma.02G164500 Glyma.04G160700 Glyma.09G041600 Glyma.07G146300 Glyma.15G108300 Glyma.05G199600 Glyma.17G224700
Glyma.09G055800 Glyma.01G103900 Glyma.19G055300 Glyma.10G264600 Glyma.04G228400 Glyma.12G060600 Glyma.18G260000 Glyma.02G012000 Glyma.13G309900 Glyma.03G088800 Glyma.17G082100 Glyma.10G184200 Glyma.10G119200 Glyma.14G166700 Glyma.07G066300 Glyma.06G202800 Glyma.04G235900 Glyma.08G329300 Glyma.01G039300 Glyma.06G136900 Glyma.20G038200 Glyma.02G112000 Glyma.11G134300 Glyma.03G220700 Glyma.02G274500
Glyma.11G048100 Glyma.17G017000 Glyma.10G187500 Glyma.09G037200 Glyma.07G049300 Glyma.19G147100 Glyma.10G209400 Glyma.08G068600 Glyma.02G010800 Glyma.13G046500 Glyma.16G054200 Glyma.06G140900 Glyma.09G029900 Glyma.15G203200 Glyma.15G095200 Glyma.18G132500 Glyma.08G178000 Glyma.10G050200 Glyma.19G017200 Glyma.01G123100 Glyma.15G021900 Glyma.03G073700 Glyma.10G159300 Glyma.02G267700 Glyma.02G284600
Glyma.03G197700 Glyma.15G223600 Glyma.01G045500 Glyma.12G119000 Glyma.13G113300 Glyma.18G127800 Glyma.20G138400 Glyma.17G187900 Glyma.11G245500 Glyma.11G216300 Glyma.18G285000 Glyma.09G111600 Glyma.05G034800 Glyma.18G289600 Glyma.12G017100 Glyma.08G047700 Glyma.06G309400 Glyma.20G204000 Glyma.03G018700 Glyma.18G127700 Glyma.18G197500 Glyma.11G228300 Glyma.01G182700 Glyma.09G224500 Glyma.08G105900
Glyma.06G130600 Glyma.13G113000 Glyma.13G133100 Glyma.09G168300 Glyma.04G111600 Glyma.08G022600 Glyma.10G251900 Glyma.07G106800 Glyma.16G115500 Glyma.02G110600 Glyma.19G217500 Glyma.09G198900 Glyma.20G136500 Glyma.06G172000 Glyma.12G120100 Glyma.12G036100 Glyma.09G237600 Glyma.02G312200 Glyma.11G254300 Glyma.18G139100 Glyma.19G013000 Glyma.19G156300 Glyma.16G011200 Glyma.13G155900 Glyma.14G052700
Glyma.13G219100 Glyma.15G275800 Glyma.13G131300 Glyma.11G045900 Glyma.07G148400 Glyma.07G051800 Glyma.13G009600 Glyma.15G135400 Glyma.08G053200 Glyma.10G231800 Glyma.11G205300 Glyma.04G000800 Glyma.20G138600 Glyma.20G123200 Glyma.14G092600 Glyma.17G214800 Glyma.10G298800 Glyma.02G076600 Glyma.17G199700 Glyma.02G085900 Glyma.18G210800 Glyma.06G030200 Glyma.19G251000 Glyma.11G229200 Glyma.12G084300
Glyma.13G251000 Glyma.02G161100 Glyma.18G168000 Glyma.20G225700 Glyma.08G290700 Glyma.06G307600 Glyma.08G338600 Glyma.08G058600 Glyma.03G141300 Glyma.08G183900 Glyma.15G112100 Glyma.14G166000 Glyma.13G257600 Glyma.02G255000 Glyma.04G058900 Glyma.03G070800 Glyma.05G049000 Glyma.06G064500 Glyma.01G000700 Glyma.13G035800 Glyma.20G226700 Glyma.02G108400 Glyma.10G024200 Glyma.19G129300 Glyma.18G201500
Glyma.01G159100 Glyma.04G248900 Glyma.02G290100 Glyma.05G078100 Glyma.10G229300 Glyma.07G270500 Glyma.20G250000 Glyma.04G127600 Glyma.15G100300 Glyma.13G055700 Glyma.15G057300 Glyma.17G062900 Glyma.19G065200 Glyma.18G098200 Glyma.05G103700 Glyma.06G147100 Glyma.06G140800 Glyma.06G202400 Glyma.08G342800 Glyma.01G079200 Glyma.01G054900 Glyma.13G177800 Glyma.19G115100 Glyma.14G176600 Glyma.05G160800
Glyma.06G087000 Glyma.07G128800 Glyma.05G131600 Glyma.13G006300 Glyma.06G269800 Glyma.14G039200 Glyma.10G030700 Glyma.09G052700 Glyma.15G000900 Glyma.04G203900 Glyma.09G090700 Glyma.13G069900 Glyma.01G172400 Glyma.04G157400 Glyma.05G202100 Glyma.08G035200 Glyma.20G081800 Glyma.11G175300 Glyma.18G181000 Glyma.20G076600 Glyma.11G058800 Glyma.04G119100 Glyma.07G144700 Glyma.20G226000 Glyma.11G105700
Glyma.14G060900 Glyma.18G115300 Glyma.20G182600 Glyma.10G254800 Glyma.17G212500 Glyma.19G021700 Glyma.06G082400 Glyma.01G120500 Glyma.14G010000 Glyma.17G057400 Glyma.15G010900 Glyma.15G223100 Glyma.15G093100 Glyma.19G111700 Glyma.04G079700 Glyma.08G272300 Glyma.18G002800 Glyma.03G018600 Glyma.13G128500 Glyma.14G163400 Glyma.02G181200 Glyma.16G031700 Glyma.17G063700 Glyma.20G095800 Glyma.20G139700
Glyma.07G252900 Glyma.13G213300 Glyma.03G057800 Glyma.07G224000 Glyma.16G140000 Glyma.09G000500 Glyma.03G158500 Glyma.03G149600 Glyma.02G296100 Glyma.02G016600 Glyma.19G224400 Glyma.19G258400 Glyma.05G199200 Glyma.04G046300 Glyma.19G135500 Glyma.02G031800 Glyma.08G134400 Glyma.18G205200 Glyma.11G121700 Glyma.14G115900 Glyma.16G116100 Glyma.03G151200 Glyma.04G051400 Glyma.16G209000 Glyma.13G048100
Glyma.05G142700 Glyma.15G026800 Glyma.13G150500 Glyma.12G051400 Glyma.11G030000 Glyma.14G008500 Glyma.10G077600 Glyma.18G053000 Glyma.16G203400 Glyma.07G051200 Glyma.05G072400 Glyma.12G089400 Glyma.16G017900 Glyma.15G062700 Glyma.02G303800 Glyma.06G222700 Glyma.12G100000 Glyma.20G046700 Glyma.20G130300 Glyma.04G222800 Glyma.03G089100 Glyma.01G238100 Glyma.05G191500 Glyma.01G187300 Glyma.20G133900
Glyma.20G061800 Glyma.05G181600 Glyma.05G189200 Glyma.19G126800 Glyma.02G139200 Glyma.08G161700 Glyma.05G028000 Glyma.10G118000 Glyma.01G113400 Glyma.11G002500 Glyma.11G137100 Glyma.04G090500 Glyma.08G079200 Glyma.20G045000 Glyma.09G221100 Glyma.16G096100 Glyma.11G190000 Glyma.14G182800 Glyma.02G272700 Glyma.11G253300 Glyma.18G040900 Glyma.16G020800 Glyma.05G119500 Glyma.18G213200 Glyma.18G226900
Glyma.08G060900 Glyma.07G218500 Glyma.03G252300 Glyma.10G060600 Glyma.15G047500 Glyma.09G095500 Glyma.11G126400 Glyma.U041000 Glyma.07G140100 Glyma.17G130900 Glyma.13G124700 Glyma.08G358500 Glyma.01G195800 Glyma.18G094100 Glyma.20G122300 Glyma.15G212100 Glyma.17G057500 Glyma.15G103900 Glyma.13G347300 Glyma.09G131800 Glyma.04G170000 Glyma.09G162000 Glyma.14G171800 Glyma.08G039000 Glyma.02G278100
Glyma.17G202700 Glyma.10G266800 Glyma.03G264100 Glyma.04G028200 Glyma.06G142500 Glyma.13G312200 Glyma.08G081700 Glyma.17G230900 Glyma.05G043700 Glyma.15G135700 Glyma.U041600 Glyma.05G193200 Glyma.20G159100 Glyma.06G181500 Glyma.14G146100 Glyma.12G108600 Glyma.08G119100 Glyma.20G182500 Glyma.02G085800 Glyma.16G055700 Glyma.11G241900 Glyma.15G245600 Glyma.11G180500 Glyma.18G162300 Glyma.18G176900
Glyma.17G004100 Glyma.19G161100 Glyma.05G208500 Glyma.20G159500 Glyma.19G052000 Glyma.16G046500 Glyma.17G051100 Glyma.06G020500 Glyma.11G043900 Glyma.03G126200 Glyma.02G211700 Glyma.14G015400 Glyma.18G029000 Glyma.14G034000 Glyma.02G272900 Glyma.02G179300 Glyma.09G204200 Glyma.17G123900 Glyma.03G146800 Glyma.19G048600 Glyma.18G063700 Glyma.06G052300 Glyma.14G061500 Glyma.11G215700 Glyma.03G055800
Glyma.02G209500 Glyma.08G242200 Glyma.12G132700 Glyma.15G012300 Glyma.04G117600 Glyma.06G238900 Glyma.18G117200 Glyma.06G104100 Glyma.13G251900 Glyma.14G194300 Glyma.04G250000 Glyma.06G027600 Glyma.04G080100 Glyma.01G193800 Glyma.14G045000 Glyma.11G224600 Glyma.06G127900 Glyma.08G006300 Glyma.06G004700 Glyma.06G184200 Glyma.07G080600 Glyma.05G208600 Glyma.13G226800 Glyma.14G090600 Glyma.01G015000
Glyma.12G072900 Glyma.20G051000 Glyma.19G114100 Glyma.03G082000 Glyma.03G079700 Glyma.03G100100 Glyma.04G151900 Glyma.12G062700 Glyma.10G089100 Glyma.19G070000 Glyma.05G149300 Glyma.19G128500 Glyma.09G218000 Glyma.06G080500 Glyma.19G174100 Glyma.15G117800 Glyma.08G130500 Glyma.01G156200 Glyma.01G228900 Glyma.13G239200 Glyma.02G127200 Glyma.12G205200 Glyma.03G256100 Glyma.19G000900 Glyma.04G143300
Glyma.13G372800 Glyma.18G181100 Glyma.20G138100 Glyma.19G105100 Glyma.19G151800 Glyma.15G050000 Glyma.19G012800 Glyma.17G046700 Glyma.02G154500 Glyma.10G002800 Glyma.14G012000 Glyma.13G018100 Glyma.10G089300 Glyma.06G268800 Glyma.09G244700 Glyma.20G096800 Glyma.04G040300 Glyma.02G047400 Glyma.04G055100 Glyma.19G156000 Glyma.15G258500 Glyma.12G117100 Glyma.05G152900 Glyma.19G094800 Glyma.06G112800
Glyma.20G107000 Glyma.18G011700 Glyma.05G072100 Glyma.02G047900 Glyma.15G109100 Glyma.13G302800 Glyma.02G192300 Glyma.19G103700 Glyma.02G194100 Glyma.15G067300 Glyma.01G034200 Glyma.03G025400 Glyma.12G087200 Glyma.06G171500
